Organism: Chenopodium quinoa
Source: MapMan bin assignment (PLAZA 5.0)

Genes assigned to this bin (7):
AUR62018028, AUR62026884, AUR62030317, AUR62031748, AUR62043733, AUR62044059, LOC110717589

MapMan bin: External stimuli response > pathogen > defense mechanisms > WRKY33-dependent plant immunity > WRKY33-activating protein (SIB)
Identifier: 26.9.3.3.2
Parent bin: External stimuli response > pathogen > defense mechanisms > WRKY33-dependent plant immunity
